(R)-mevalonate degradation in Comamonas antarctica

Class: Metabolic intermediate metabolism. Proteins placed by automatic annotation (unreviewed entries).

Sub-pathway: (S)-3-hydroxy-3-methylglutaryl-CoA from (R)-mevalonate
Step 1 of 1: hydroxymethylglutaryl-CoA reductase (EC 1.1.1.88). Genes: HUK68_07140 (A0A6N1X0A4)
  (R)-mevalonate + 2 NAD(+) + CoA = (3S)-3-hydroxy-3-methylglutaryl-CoA + 2 NADH + 2 H(+) [RHEA:14833]
